Pathway: N-Glycan biosynthesis - Drosophila pseudoobscura
KEGG pathway dpo00510
Organism: Drosophila pseudoobscura (Eukaryotes > Animals > Insects > Diptera)
Genes are placed on KEGG's reference pathway by orthology. The organism may not use every step.
Class: Metabolism > Glycan biosynthesis and metabolism

N-glycans or asparagine-linked glycans are major constituents of glycoproteins in eukaryotes. N-glycans are covalently attached to asparagine with the consensus sequence of Asn-X-Ser/Thr by an N-glycosidic bond, GlcNAc b1- Asn. Biosynthesis of N-glycans begins on the cytoplasmic face of the ER membrane with the transferase reaction of UDP-GlcNAc and the lipid-like precursor P-Dol (dolichol phosphate) to generate GlcNAc a1- PP-Dol. After sequential addition of monosaccharides by ALG glycosyltransferases, the N-glycan precursor is attached by the OST (oligosaccharyltransferase) complex to the polypeptide chain that is being synthesized and translocated through the ER membrane. The protein-bound N-glycan precursor is subsequently trimmed, extended, and modified in the ER and Golgi by a complex series of reactions catalyzed by membrane-bound glycosidases and glycosyltransferases. N-glycans thus synthesized are classified into three types: high-mannose type, complex type, and hybrid type. Defects in N-glycan biosynthesis lead to a variety of human diseases known as congenital disorders of glycosylation.

[N-glycan precursor biosynthesis (module M00055, complete in this genome)]
(1) Dolichyl phosphate => N-Acetyl-D-glucosaminyldiphosphodolichol. UDP-N-acetyl-alpha-D-glucosamine + Dolichyl phosphate <=> UMP + N-Acetyl-D-glucosaminyldiphosphodolichol (R05969, EC 2.7.8.15). Catalysed by UDP-N-acetylglucosamine--dolichyl-phosphate N-acetylglucosaminephosphotransferase: Alg7 (4816570).
(2) N-Acetyl-D-glucosaminyldiphosphodolichol => N,N'-Chitobiosyldiphosphodolichol. UDP-N-acetyl-D-glucosamine + N-Acetyl-D-glucosaminyldiphosphodolichol <=> UDP + N,N'-Chitobiosyldiphosphodolichol (R05970, EC 2.4.1.141). Catalysed by beta-1,4-N-acetylglucosaminyltransferase: Alg13 (4801162); beta-1,4-N-acetylglucosaminyltransferase: Alg14 (4816021).
(3) N,N'-Chitobiosyldiphosphodolichol => (GlcNAc)2 (Man)1 (PP-Dol)1. GDP-D-mannose + N,N'-Chitobiosyldiphosphodolichol <=> GDP + G00003 (R05972, EC 2.4.1.142). Catalysed by beta-1,4-mannosyltransferase: Alg1 (6897950).
(4) (GlcNAc)2 (Man)1 (PP-Dol)1 => (GlcNAc)2 (Man)2 (PP-Dol)1. GDP-D-mannose + G00003 <=> GDP + G00004 (R05973, EC 2.4.1.132). Catalysed by alpha-1,3/alpha-1,6-mannosyltransferase: Alg2 (4812504).
(5) (GlcNAc)2 (Man)2 (PP-Dol)1 => (GlcNAc)2 (Man)3 (PP-Dol)1. GDP-D-mannose + G00004 <=> GDP + G00005 (R06238, EC 2.4.1.257). Catalysed by alpha-1,3/alpha-1,6-mannosyltransferase: Alg2.
(6) (GlcNAc)2 (Man)3 (PP-Dol)1 => (GlcNAc)2 (Man)4 (PP-Dol)1. G00005 + GDP-D-mannose <=> G10526 + GDP (R06127, EC 2.4.1.131). Catalysed by alpha-1,2-mannosyltransferase: Alg11 (4811926).
(7) (GlcNAc)2 (Man)4 (PP-Dol)1 => (GlcNAc)2 (Man)5 (PP-Dol)1. G10526 + GDP-D-mannose <=> G00006 + GDP (R06128, EC 2.4.1.131). Catalysed by alpha-1,2-mannosyltransferase: Alg11.
(8) (GlcNAc)2 (Man)5 (PP-Dol)1 => (GlcNAc)2 (Man)6 (PP-Dol)1. Dolichyl phosphate D-mannose + G00006 <=> Dolichyl phosphate + G10595 (R06258, EC 2.4.1.258). Catalysed by alpha-1,3-mannosyltransferase: Alg3 (4804526).
(9) (GlcNAc)2 (Man)6 (PP-Dol)1 => (GlcNAc)2 (Man)7 (PP-Dol)1. Dolichyl phosphate D-mannose + G10595 <=> Dolichyl phosphate + G10596 (R06259, EC 2.4.1.259). Catalysed by alpha-1,2-mannosyltransferase: Alg9 (4803221).
(10) (GlcNAc)2 (Man)7 (PP-Dol)1 => (GlcNAc)2 (Man)8 (PP-Dol)1. Dolichyl phosphate D-mannose + G10596 <=> Dolichyl phosphate + G10597 (R06260, EC 2.4.1.260). Catalysed by alpha-1,6-mannosyltransferase: Alg12 (4801513).
(11) (GlcNAc)2 (Man)8 (PP-Dol)1 => (GlcNAc)2 (Man)9 (PP-Dol)1. Dolichyl phosphate D-mannose + G10597 <=> Dolichyl phosphate + G00007 (R06261, EC 2.4.1.261). Catalysed by alpha-1,2-mannosyltransferase: Alg9.
(12) From the substrate of step 1: Dolichyl phosphate => Dolichyl beta-D-glucosyl phosphate. UDP-glucose + Dolichyl phosphate <=> UDP + Dolichyl beta-D-glucosyl phosphate (R01005, EC 2.4.1.117). Catalysed by dolichyl-phosphate beta-glucosyltransferase: wol (4817412).
(13) Dolichyl beta-D-glucosyl phosphate + (GlcNAc)2 (Man)9 (PP-Dol)1 => (Glc)1 (GlcNAc)2 (Man)9 (PP-Dol)1. Dolichyl D-glucosyl phosphate + G00007 <=> Dolichyl phosphate + G10598 (R06262, EC 2.4.1.267). Catalysed by alpha-1,3-glucosyltransferase: gny (4817751).
(14) (Glc)1 (GlcNAc)2 (Man)9 (PP-Dol)1 => (Glc)2 (GlcNAc)2 (Man)9 (PP-Dol)1. Dolichyl D-glucosyl phosphate + G10598 <=> Dolichyl phosphate + G10599 (R06263, EC 2.4.1.265). Catalysed by alpha-1,3-glucosyltransferase: xit (4815638).
(15) (Glc)2 (GlcNAc)2 (Man)9 (PP-Dol)1 => (Glc)3 (GlcNAc)2 (Man)9 (PP-Dol)1. Dolichyl D-glucosyl phosphate + G10599 <=> Dolichyl phosphate + G00008 (R06264, EC 2.4.1.256). Catalysed by alpha-1,2-glucosyltransferase: Alg10 (4813740).

[N-glycan precursor trimming (module M00073, complete in this genome)]
(1) (Glc)3 (GlcNAc)2 (Man)9 (Asn)1 => (Glc)2 (GlcNAc)2 (Man)9 (Asn)1. H2O + G00009 <=> beta-D-Glucose + G00171 (R05979, EC 3.2.1.106). Catalysed by mannosyl-oligosaccharide glucosidase: GCS1 (6901002).
(2) (Glc)2 (GlcNAc)2 (Man)9 (Asn)1 => (Glc)1 (GlcNAc)2 (Man)9 (Asn)1. H2O + G00171 <=> D-Glucose + G00010 (R05980, EC 3.2.1.207). Catalysed by mannosyl-oligosaccharide alpha-1,3-glucosidase: GCS2alpha (4815501).
(3) (Glc)1 (GlcNAc)2 (Man)9 (Asn)1 => (GlcNAc)2 (Man)9 (Asn)1. H2O + G00010 <=> D-Glucose + G00011 (R05981, EC 3.2.1.207). Catalysed by mannosyl-oligosaccharide alpha-1,3-glucosidase: GCS2alpha.
(4) (GlcNAc)2 (Man)9 (Asn)1 => (GlcNAc)2 (Man)8 (Asn)1. H2O + G00011 <=> D-Mannose + G10694 (R06722, EC 3.2.1.209). Catalysed by endoplasmic reticulum Man9GlcNAc2 1,2-alpha-mannosidase: alpha-Man-Ib (4801253).
(5) (GlcNAc)2 (Man)8 (Asn)1 => (GlcNAc)2 (Man)5 (Asn)1. G10694 + 3 H2O <=> G00012 + 3 D-Mannose (R12479, EC 3.2.1.113). Catalysed by mannosyl-oligosaccharide alpha-1,2-mannosidase: alpha-Man-Ic (4800278), alpha-Man-Ia (4811663).

[N-glycan biosynthesis, complex type (module M00075, partly present)]
(1) (GlcNAc)3 (Man)5 (Asn)1 => (GlcNAc)3 (Man)3 (Asn)1. G00013 + 2 H2O <=> G00014 + 2 alpha-D-Mannose (R05984, EC 3.2.1.114). Catalysed by alpha-mannosidase II: alpha-Man-IIa (4800594).
(2) (GlcNAc)3 (Man)3 (Asn)1 => (GlcNAc)4 (Man)3 (Asn)1. UDP-N-acetyl-D-glucosamine + G00014 <=> UDP + G00015 (R05985, EC 2.4.1.143). Catalysed by alpha-1,6-mannosyl-glycoprotein beta-1,2-N-acetylglucosaminyltransferase: Mgat2 (6896715).
(3) (GlcNAc)4 (Man)3 (Asn)1 => (GlcNAc)5 (Man)3 (Asn)1. UDP-N-acetyl-D-glucosamine + G00015 <=> UDP + G00019 (R05986, EC 2.4.1.144). Catalysed by beta-1,4-mannosyl-glycoprotein beta-1,4-N-acetylglucosaminyltransferase: Mgat3 (4816749).
(4) From the product of step 2: (GlcNAc)4 (Man)3 (Asn)1 => (GlcNAc)5 (Man)3 (Asn)1. UDP-N-acetyl-D-glucosamine + G00015 <=> UDP + G00020 (R05987, EC 2.4.1.145). Catalysed by alpha-1,3-mannosylglycoprotein beta-1,4-N-acetylglucosaminyltransferase A/B: Mgat4a (26533744).
(5) (GlcNAc)5 (Man)3 (Asn)1 => (GlcNAc)6 (Man)3 (Asn)1. Reaction R05991. No gene is listed for this step.
(6) (GlcNAc)6 (Man)3 (Asn)1 => (GlcNAc)7 (Man)3 (Asn)1. Reaction R05992. No gene is listed for this step.
(7) From the product of step 2: (GlcNAc)4 (Man)3 (Asn)1 => Core fucose. GDP-L-fucose + G00015 <=> GDP + Core fucose (R05988, EC 2.4.1.68). Catalysed by glycoprotein 6-alpha-L-fucosyltransferase: FucT6 (4815427).
(8) Core fucose => (Gal)2 (GlcNAc)4 (LFuc)1 (Man)3 (Asn)1. Reaction R05989. No gene is listed for this step.
(9) (Gal)2 (GlcNAc)4 (LFuc)1 (Man)3 (Asn)1 => DS 3. Reaction R05990. No gene is listed for this step.

[Further reactions]
- (Glc)3 (GlcNAc)2 (Man)9 (PP-Dol)1 + Protein asparagine => Dolichyl diphosphate + (Glc)3 (GlcNAc)2 (Man)9 (Asn)1. Protein asparagine + G00008 <=> Dolichyl diphosphate + G00009 (R05976, EC 2.4.99.18). Catalysed by dolichyl-diphosphooligosaccharide---protein glycosyltransferase: Stt3A (6901076), Stt3B (6904085); dolichyl-diphosphooligosaccharide---protein glycosyltransferase subunit 1 (ribophorin I): 117184007; dolichyl-diphosphooligosaccharide---protein glycosyltransferase subunit 2 (ribophorin II): OstDelta (6898901); dolichyl-diphosphooligosaccharide---protein glycosyltransferase subunit DAD1/OST2: Dad1 (4817967); dolichyl-diphosphooligosaccharide---protein glycosyltransferase subunit DDOST/WBP1: Ost48 (4814927); dolichyl-diphosphooligosaccharide---protein glycosyltransferase subunit MAGT1/TUSC3: Ostgamma (4816963); oligosaccharyltransferase complex subunit OSTC: 6903012; transmembrane protein 258: kud (4812343); dolichyl-diphosphooligosaccharide--protein glycosyltransferase subunit KCP2: 4802646.
- Dolichol => Dolichyl phosphate. CTP + Dolichol <=> CDP + Dolichyl phosphate (R01018, EC 2.7.1.108). Catalysed by dolichol kinase: Dolk (4803570).
- GDP-mannose + Dolichyl phosphate => Dolichyl phosphate D-mannose. GDP-mannose + Dolichyl phosphate <=> GDP + Dolichyl phosphate D-mannose (R01009, EC 2.4.1.83). Catalysed by dolichol-phosphate mannosyltransferase: Dpm1 (4817882); dolichol phosphate-mannose biosynthesis regulatory protein: Dpm2 (6899968); dolichol-phosphate mannosyltransferase subunit 3: Dpm3 (6897128).
- (GlcNAc)2 (Man)5 (Asn)1 => (GlcNAc)3 (Man)5 (Asn)1. UDP-N-acetyl-D-glucosamine + G00012 <=> UDP + G00013 (R05983, EC 2.4.1.101). Catalysed by alpha-1,3-mannosyl-glycoprotein beta-1,2-N-acetylglucosaminyltransferase: Mgat1 (4805014).
- Polyprenol => Dolichol. Dolichol + NADP+ <=> Polyprenol + NADPH + H+ (R12299, EC 1.3.1.94). Catalysed by 3-oxo-5-alpha-steroid 4-dehydrogenase 3 / polyprenol reductase: 4817473.
- ditrans,polycis-Polyprenal => Dolichal. Dolichal + NADP+ <=> ditrans,polycis-Polyprenal + NADPH + H+ (R13444, EC 1.3.1.94). Catalysed by 3-oxo-5-alpha-steroid 4-dehydrogenase 3 / polyprenol reductase: 4817473.

[Interactions and regulation (reference wiring, genes placed by orthology)]
- alpha-Man-Ib is linked to alpha-Man-Ic/alpha-Man-Ia (relation type not given).
- alpha-Man-Ic/alpha-Man-Ia is linked to Mgat1 (relation type not given).

[Compounds on the reference map, across all species]
GDP-mannose; Dolichyl phosphate; Dolichol; Dolichyl diphosphate; Dolichyl beta-D-glucosyl phosphate; Protein asparagine; Dolichyl phosphate D-mannose; Polyprenol; ditrans,polycis-Polyprenal; Dolichal; N-Acetyl-D-glucosaminyldiphosphodolichol; N,N'-Chitobiosyldiphosphodolichol; (GlcNAc)2 (Man)1 (PP-Dol)1; (GlcNAc)2 (Man)2 (PP-Dol)1; (GlcNAc)2 (Man)3 (PP-Dol)1; (GlcNAc)2 (Man)5 (PP-Dol)1; (GlcNAc)2 (Man)9 (PP-Dol)1; (Glc)3 (GlcNAc)2 (Man)9 (PP-Dol)1; (Glc)3 (GlcNAc)2 (Man)9 (Asn)1; (Glc)1 (GlcNAc)2 (Man)9 (Asn)1; (GlcNAc)2 (Man)9 (Asn)1; (GlcNAc)2 (Man)5 (Asn)1; (GlcNAc)3 (Man)5 (Asn)1; (GlcNAc)3 (Man)3 (Asn)1; (GlcNAc)4 (Man)3 (Asn)1; Core fucose; (Gal)2 (GlcNAc)4 (LFuc)1 (Man)3 (Asn)1; DS 3; (GlcNAc)5 (Man)3 (Asn)1; (GlcNAc)5 (Man)3 (Asn)1; (GlcNAc)6 (Man)3 (Asn)1; (GlcNAc)7 (Man)3 (Asn)1; (Glc)2 (GlcNAc)2 (Man)9 (Asn)1; (GlcNAc)2 (Man)4 (PP-Dol)1; (GlcNAc)2 (Man)6 (PP-Dol)1; (GlcNAc)2 (Man)7 (PP-Dol)1; (GlcNAc)2 (Man)8 (PP-Dol)1; (Glc)1 (GlcNAc)2 (Man)9 (PP-Dol)1; (Glc)2 (GlcNAc)2 (Man)9 (PP-Dol)1; (GlcNAc)2 (Man)8 (Asn)1

[Modules complete in this genome]
- N-glycan precursor biosynthesis (M00055)
- N-glycosylation by oligosaccharyltransferase (M00072)
- N-glycan precursor trimming (M00073)

[Related pathways]
- Fructose and mannose metabolism; Other glycan degradation; Various types of N-glycan biosynthesis; Mannose type O-glycan biosynthesis; Amino sugar and nucleotide sugar metabolism; Glycosylphosphatidylinositol (GPI)-anchor biosynthesis; Terpenoid backbone biosynthesis
